One subsystem of AGORA2 Propionibacterium namnetense NTS 31307302, a genome-scale metabolic model of Propionibacterium namnetense NTS 31307302, version 2.01: 10 reactions and 10 genes.
Reactions are grouped by the subsystem they have in other AGORA2 strains.

1. 3-deoxy-D-arabino-heptulosonate 7-phosphate synthetase, EC 4.1.2.15
   D-Erythrose 4-phosphate + Water + Phosphoenolpyruvate -> 2-Dehydro-3-deoxy-D-arabino-heptonate 7-phosphate + hydrogenphosphate  (cytoplasm)
   Genes: unknown gene and A5483_RS03740 and unknown gene

2. 3-dehydroquinate synthase, EC 4.2.3.4
   2-Dehydro-3-deoxy-D-arabino-heptonate 7-phosphate -> 3-Dehydroquinate + hydrogenphosphate  (cytoplasm)
   Genes: A5483_RS05750

3. 3-dehydroquinate dehydratase, irreversible, EC 4.2.1.10
   3-Dehydroquinate -> 3-Dehydroshikimate + Water  (cytoplasm)
   Genes: A5483_RS08050

4. shikimate dehydrogenase, EC 1.1.1.25
   3-Dehydroshikimate + proton + Nicotinamide adenine dinucleotide phosphate - reduced <-> Nicotinamide adenine dinucleotide phosphate + Shikimate  (cytoplasm)
   Genes: A5483_RS05735

5. shikimate kinase, EC 2.7.1.71
   ATP + Shikimate -> ADP + proton + Shikimate 5-phosphate  (cytoplasm)
   Genes: A5483_RS05745

6. 3-phosphoshikimate 1-carboxyvinyltransferase, EC 2.5.1.19
   Phosphoenolpyruvate + Shikimate 5-phosphate <-> 5-O-(1-Carboxyvinyl)-3-phosphoshikimate + hydrogenphosphate  (cytoplasm)
   Genes: A5483_RS06205

7. chorismate synthase, EC 4.2.3.5
   5-O-(1-Carboxyvinyl)-3-phosphoshikimate -> chorismate + hydrogenphosphate  (cytoplasm)
   Genes: A5483_RS05740

8. L-arogenate:2-oxoglutarate aminotransferase, EC 2.6.1.57
   L-Arogenate + Oxaloacetate <-> L-aspartate + Prephenate  (cytoplasm)
   Genes: A5483_RS00450

9. Phenylalanine Transaminase, EC 2.6.1.1, 2.6.1.42, 2.6.1.5, 2.6.1.57, 2.6.1.58, 2.6.1.9
   2-Oxoglutarate + L-phenylalanine <-> L-glutamate + keto-phenylpyruvate  (cytoplasm)
   Genes: A5483_RS00450 and A5483_RS05595

10. Phenylpyruvate:Oxygen Oxidoreductase (Hydroxylating, Decarboxylating), EC 1.13.11.27
   O2 + keto-phenylpyruvate -> 2-Hydroxyphenylacetate + Carbon dioxide  (cytoplasm)
   Genes: A5483_RS02090

Genes: A5483_RS05740, A5483_RS03740, A5483_RS05750, A5483_RS08050, A5483_RS00450, A5483_RS05595, A5483_RS02090, A5483_RS06205, A5483_RS05735, A5483_RS05745

Subsystem: Phenylalanine metabolism